Bacterial cellulose biosynthesis in Microvirga brassicacearum

Class: Glycan metabolism. Proteins placed by automatic annotation (unreviewed entries).

Other members. Genes: FEZ63_22750 (A0A5N3P405)
